Coenzyme metabolism > iron-sulfur cluster assembly machinery > mitochondrial ISC system > assembly phase > scaffold protein (ISU)
Triticum turgidum, MapMan bin assignment (PLAZA 5.0)

Identifier: 7.11.2.1.2
Parent bin: Coenzyme metabolism > iron-sulfur cluster assembly machinery > mitochondrial ISC system > assembly phase

Genes assigned to this bin (5):
TRITD1Bv1G216410, TRITD3Bv1G140110, TRITD1Av1G208990, TRITD3Av1G161340, TRITD1Av1G206880
